EMBL GEMs Microbulbifer variabilis ATCC 700307: Carbohydrates and related molecules
Organism: Microbulbifer variabilis ATCC 700307
7 reactions and 6 genes.
The model file names no subsystems; reactions are grouped by the subsystem or pathway that their identifiers have in BiGG, VMH, KEGG or MetaCyc, so a group may be only a fragment of its pathway.

reaction | equation | compartment | EC | gene rule | PMID
Alpha amylase | Starch -> Dextrin | extracellular space | 3.2.1.1 | G367_RS0117090 | -
Aldehyde dehydrogenase  propanal  NAD | H2O + Nicotinamide adenine dinucleotide + Propanal -> 2 H+ + Nicotinamide adenine dinucleotide - reduced + Propionate (n-C3:0) | cytosol | - | G367_RS0104035 | -
Arabinose reductase | L-Arabinose + H+ + Nicotinamide adenine dinucleotide phosphate - reduced <-> Nicotinamide adenine dinucleotide phosphate + L Arabinitol | cytosol | 1.1.1.2, 1.1.1.21 | G367_RS0108505 | -
Glyoxalate carboligase | 2 Glyoxylate + H+ -> CO2 + 2 Hydroxy 3 oxopropanoate | cytosol | 4.1.1.47 | - | -
2 hydroxy 3 oxopropionate reductase  NAD | (R)-Glycerate + Nicotinamide adenine dinucleotide <-> H+ + Nicotinamide adenine dinucleotide - reduced + 2 Hydroxy 3 oxopropanoate | cytosol | 1.1.1, 1.1.1.60 | G367_RS0112355 | -
Maltodextrin glucosidase  dextrin | 2 H2O + Dextrin -> 2 D-Glucose | cytosol | - | G367_RS0117200 | -
B phosphoglucomutase | Beta D glucose 6 phosphate <-> Beta D Glucose 1 phosphate | cytosol | 5.4.2.6 | pgmB | -